A KEGG organism pathway
Organism: Herbinix luporum (Prokaryotes > Bacteria > Clostridia > Herbinix)
Derived from the reference map by orthology, which does not show that the pathway is active here.

Genes
rpoB (SD1D_0298): DNA-directed RNA polymerase subunit beta [K03043; EC 2.7.7.6]
rpoC (SD1D_0299): DNA-directed RNA polymerase subunit beta' [K03046; EC 2.7.7.6]
rpoA (SD1D_0345): DNA-directed RNA polymerase subunit alpha [K03040; EC 2.7.7.6]
SD1D_1023: hypothetical protein [K03060; EC 2.7.7.6]

This pathway is RNA polymerase - Herbinix luporum.
KEGG pathway hsd03020
Class: Genetic Information Processing > Transcription
